MapMan bin: Chromatin organisation > post-translational histone modification > histone deacetylation > HD1 histone deacetylase family > class-I histone deacetylase activities > SNL-HDA19 histone deacetylase complex > associated component HDC1/Rxt3
Species: Medicago truncatula
Database: MapMan bin assignment (PLAZA 5.0)
Identifier: 12.3.2.1.1.2.5
Parent bin: Chromatin organisation > post-translational histone modification > histone deacetylation > HD1 histone deacetylase family > class-I histone deacetylase activities > SNL-HDA19 histone deacetylase complex

Genes assigned to this bin (2):
- Medtr1g077090
- Medtr6g065070
